One subsystem of EMBL GEMs Marinobacter mobilis CGMCC 1 7059, a genome-scale metabolic model of Marinobacter mobilis CGMCC 1 7059: 5 reactions and 3 genes.
The model file names no subsystems; reactions are grouped by the subsystem or pathway that their identifiers have in BiGG, VMH, KEGG or MetaCyc, so a group may be only a fragment of its pathway.

reaction | equation | compartment | EC | gene rule | PMID
Aldehyde dehydrogenase  propanal  NAD | H2O + NAD+ + Propanal → 2 H+ + NADH + Propionate (n-C3:0) | cytosol | - | WP_091812458.1 | -
Aldehyde dehydrogenase  aminoacetaldehyde  NAD | H2O + NAD+ + Aminoacetaldehyde → Glycine + H+ + NADH | cytosol | - | WP_091812458.1 | -
Glyoxalate carboligase | 2 Glyoxylate + H+ → CO2 + 2 Hydroxy 3 oxopropanoate | cytosol | 4.1.1.47 | - | -
2 hydroxy 3 oxopropionate reductase  NAD | (R)-Glycerate + NAD+ ⇌ H+ + NADH + 2 Hydroxy 3 oxopropanoate | cytosol | 1.1.1, 1.1.1.60 | WP_091816023.1 | -
Tartrate decarboxylase | H+ + L-tartrate → CO2 + (R)-Glycerate | cytosol | 4.1.1.73 | WP_091814490.1 | -

Genes: WP_091812458.1, WP_091816023.1, WP_091814490.1

Subsystem: Carbohydrates and related molecules